Glycolysis in Methanococcus maripaludis S2

Class: Carbohydrate degradation. Proteins placed by automatic annotation (unreviewed entries).

Sub-pathway: D-glyceraldehyde 3-phosphate from glycerone phosphate
Step 1 of 1: triose-phosphate isomerase (EC 5.3.1.1). Genes: tpiA (MMP0687, Q6LZE2)
  D-glyceraldehyde 3-phosphate = dihydroxyacetone phosphate [RHEA:18585]

Sub-pathway: pyruvate from D-glyceraldehyde 3-phosphate
Step 5 of 5: pyruvate kinase (EC 2.7.1.40). Genes: MMP1605 (Q6LWU9)
  pyruvate + ATP = phosphoenolpyruvate + ADP + H(+) [RHEA:18157]

Not placed at a step:
Member: ADP-specific phosphofructokinase (EC 2.7.1.146). Genes: pfkC (MMP1296, Q6LXQ3)
  beta-D-fructose 6-phosphate + ADP = beta-D-fructose 1,6-bisphosphate + AMP + H(+) [RHEA:20105]
